Organism: Amaranthus hypochondriacus
Source: PlantRegMap
Method: promoter scan with the factor's binding motif, no further support

Genes with the motif in their promoter (549):
AHYPO_000022, AHYPO_000052, AHYPO_000079, AHYPO_000112, AHYPO_000141, AHYPO_000210, AHYPO_000223, AHYPO_000270, AHYPO_000338, AHYPO_000355, AHYPO_000595, AHYPO_000689, AHYPO_000698, AHYPO_000826, AHYPO_000975, AHYPO_000990, AHYPO_001032, AHYPO_001034, AHYPO_001065, AHYPO_001084, AHYPO_001099, AHYPO_001110, AHYPO_001114, AHYPO_001170, AHYPO_001180,
AHYPO_001266, AHYPO_001295, AHYPO_001332, AHYPO_001410, AHYPO_001472, AHYPO_001476, AHYPO_001577, AHYPO_001659, AHYPO_001719, AHYPO_001786, AHYPO_001822, AHYPO_001845, AHYPO_001851, AHYPO_001881, AHYPO_001901, AHYPO_001903, AHYPO_001936, AHYPO_002004, AHYPO_002005, AHYPO_002099, AHYPO_002102, AHYPO_002124, AHYPO_002149, AHYPO_002168, AHYPO_002189,
AHYPO_002278, AHYPO_002329, AHYPO_002371, AHYPO_002388, AHYPO_002410, AHYPO_002508, AHYPO_002527, AHYPO_002543, AHYPO_002566, AHYPO_002570, AHYPO_002572, AHYPO_002677, AHYPO_002691, AHYPO_002713, AHYPO_002727, AHYPO_002765, AHYPO_003040, AHYPO_003166, AHYPO_003173, AHYPO_003189, AHYPO_003262, AHYPO_003280, AHYPO_003295, AHYPO_003303, AHYPO_003312,
AHYPO_003346, AHYPO_003381, AHYPO_003433, AHYPO_003629, AHYPO_003639, AHYPO_003706, AHYPO_003726, AHYPO_003747, AHYPO_003799, AHYPO_003819, AHYPO_003855, AHYPO_003919, AHYPO_004020, AHYPO_004090, AHYPO_004093, AHYPO_004125, AHYPO_004218, AHYPO_004231, AHYPO_004247, AHYPO_004325, AHYPO_004344, AHYPO_004390, AHYPO_004415, AHYPO_004477, AHYPO_004485,
AHYPO_004508, AHYPO_004623, AHYPO_004664, AHYPO_004668, AHYPO_004771, AHYPO_004796, AHYPO_004897, AHYPO_005052, AHYPO_005062, AHYPO_005065, AHYPO_005079, AHYPO_005083, AHYPO_005096, AHYPO_005155, AHYPO_005192, AHYPO_005224, AHYPO_005262, AHYPO_005267, AHYPO_005393, AHYPO_005441, AHYPO_005496, AHYPO_005498, AHYPO_005523, AHYPO_005527, AHYPO_005563,
AHYPO_005675, AHYPO_005689, AHYPO_005721, AHYPO_005739, AHYPO_005917, AHYPO_005981, AHYPO_005987, AHYPO_005988, AHYPO_006008, AHYPO_006030, AHYPO_006041, AHYPO_006190, AHYPO_006205, AHYPO_006241, AHYPO_006253, AHYPO_006365, AHYPO_006393, AHYPO_006409, AHYPO_006474, AHYPO_006489, AHYPO_006490, AHYPO_006504, AHYPO_006587, AHYPO_006654, AHYPO_006674,
AHYPO_006731, AHYPO_006742, AHYPO_006916, AHYPO_006973, AHYPO_006978, AHYPO_007001, AHYPO_007060, AHYPO_007072, AHYPO_007086, AHYPO_007134, AHYPO_007153, AHYPO_007234, AHYPO_007241, AHYPO_007276, AHYPO_007288, AHYPO_007302, AHYPO_007355, AHYPO_007366, AHYPO_007512, AHYPO_007514, AHYPO_007517, AHYPO_007524, AHYPO_007543, AHYPO_007561, AHYPO_007615,
AHYPO_007633, AHYPO_007689, AHYPO_007744, AHYPO_007752, AHYPO_007756, AHYPO_007761, AHYPO_007772, AHYPO_007801, AHYPO_007811, AHYPO_007882, AHYPO_007888, AHYPO_007919, AHYPO_007953, AHYPO_007993, AHYPO_008096, AHYPO_008134, AHYPO_008137, AHYPO_008177, AHYPO_008188, AHYPO_008203, AHYPO_008278, AHYPO_008314, AHYPO_008324, AHYPO_008328, AHYPO_008331,
AHYPO_008362, AHYPO_008364, AHYPO_008374, AHYPO_008437, AHYPO_008488, AHYPO_008528, AHYPO_008582, AHYPO_008661, AHYPO_008682, AHYPO_008728, AHYPO_008739, AHYPO_008838, AHYPO_008848, AHYPO_008858, AHYPO_008875, AHYPO_008878, AHYPO_008886, AHYPO_008888, AHYPO_008925, AHYPO_008940, AHYPO_008993, AHYPO_009033, AHYPO_009047, AHYPO_009060, AHYPO_009062,
AHYPO_009068, AHYPO_009080, AHYPO_009081, AHYPO_009109, AHYPO_009119, AHYPO_009163, AHYPO_009183, AHYPO_009188, AHYPO_009203, AHYPO_009215, AHYPO_009235, AHYPO_009309, AHYPO_009341, AHYPO_009343, AHYPO_009473, AHYPO_009499, AHYPO_009522, AHYPO_009593, AHYPO_009693, AHYPO_009704, AHYPO_009757, AHYPO_009845, AHYPO_009972, AHYPO_009993, AHYPO_010135,
AHYPO_010155, AHYPO_010176, AHYPO_010203, AHYPO_010243, AHYPO_010283, AHYPO_010329, AHYPO_010439, AHYPO_010499, AHYPO_010522, AHYPO_010538, AHYPO_010596, AHYPO_010620, AHYPO_010695, AHYPO_010705, AHYPO_010746, AHYPO_010747, AHYPO_010773, AHYPO_010866, AHYPO_010909, AHYPO_010918, AHYPO_010953, AHYPO_011028, AHYPO_011152, AHYPO_011207, AHYPO_011236,
AHYPO_011283, AHYPO_011295, AHYPO_011304, AHYPO_011308, AHYPO_011314, AHYPO_011323, AHYPO_011326, AHYPO_011328, AHYPO_011350, AHYPO_011377, AHYPO_011410, AHYPO_011412, AHYPO_011511, AHYPO_011567, AHYPO_011625, AHYPO_011636, AHYPO_011831, AHYPO_011907, AHYPO_011920, AHYPO_011921, AHYPO_011980, AHYPO_011996, AHYPO_012116, AHYPO_012122, AHYPO_012124,
AHYPO_012147, AHYPO_012199, AHYPO_012285, AHYPO_012286, AHYPO_012295, AHYPO_012296, AHYPO_012554, AHYPO_012683, AHYPO_012699, AHYPO_012740, AHYPO_012751, AHYPO_012759, AHYPO_012932, AHYPO_012967, AHYPO_012989, AHYPO_013007, AHYPO_013073, AHYPO_013080, AHYPO_013105, AHYPO_013111, AHYPO_013129, AHYPO_013141, AHYPO_013181, AHYPO_013232, AHYPO_013255,
AHYPO_013295, AHYPO_013317, AHYPO_013325, AHYPO_013341, AHYPO_013380, AHYPO_013384, AHYPO_013478, AHYPO_013486, AHYPO_013533, AHYPO_013551, AHYPO_013571, AHYPO_013613, AHYPO_013623, AHYPO_013635, AHYPO_013751, AHYPO_013845, AHYPO_013897, AHYPO_013900, AHYPO_013976, AHYPO_013981, AHYPO_014018, AHYPO_014117, AHYPO_014143, AHYPO_014257, AHYPO_014312,
AHYPO_014339, AHYPO_014379, AHYPO_014393, AHYPO_014411, AHYPO_014437, AHYPO_014460, AHYPO_014465, AHYPO_014470, AHYPO_014526, AHYPO_014535, AHYPO_014663, AHYPO_014668, AHYPO_014740, AHYPO_014880, AHYPO_014901, AHYPO_014972, AHYPO_015040, AHYPO_015044, AHYPO_015088, AHYPO_015117, AHYPO_015118, AHYPO_015138, AHYPO_015191, AHYPO_015203, AHYPO_015213,
AHYPO_015235, AHYPO_015257, AHYPO_015262, AHYPO_015385, AHYPO_015405, AHYPO_015485, AHYPO_015499, AHYPO_015534, AHYPO_015651, AHYPO_015681, AHYPO_015756, AHYPO_015787, AHYPO_015802, AHYPO_015832, AHYPO_015873, AHYPO_015943, AHYPO_015973, AHYPO_016026, AHYPO_016049, AHYPO_016140, AHYPO_016178, AHYPO_016208, AHYPO_016277, AHYPO_016302, AHYPO_016314,
AHYPO_016447, AHYPO_016455, AHYPO_016505, AHYPO_016573, AHYPO_016596, AHYPO_016616, AHYPO_016668, AHYPO_016713, AHYPO_016893, AHYPO_016935, AHYPO_016974, AHYPO_016975, AHYPO_017129, AHYPO_017226, AHYPO_017241, AHYPO_017247, AHYPO_017398, AHYPO_017425, AHYPO_017443, AHYPO_017524, AHYPO_017620, AHYPO_017624, AHYPO_017667, AHYPO_017757, AHYPO_017764,
AHYPO_017797, AHYPO_017862, AHYPO_017865, AHYPO_017869, AHYPO_017909, AHYPO_017918, AHYPO_017920, AHYPO_018022, AHYPO_018023, AHYPO_018119, AHYPO_018194, AHYPO_018248, AHYPO_018249, AHYPO_018271, AHYPO_018282, AHYPO_018345, AHYPO_018406, AHYPO_018482, AHYPO_018497, AHYPO_018506, AHYPO_018540, AHYPO_018655, AHYPO_018694, AHYPO_018777, AHYPO_018798,
AHYPO_018917, AHYPO_018963, AHYPO_019006, AHYPO_019012, AHYPO_019140, AHYPO_019157, AHYPO_019163, AHYPO_019175, AHYPO_019226, AHYPO_019234, AHYPO_019236, AHYPO_019250, AHYPO_019434, AHYPO_019436, AHYPO_019443, AHYPO_019468, AHYPO_019503, AHYPO_019509, AHYPO_019579, AHYPO_019584, AHYPO_019631, AHYPO_019663, AHYPO_019687, AHYPO_019701, AHYPO_019704,
AHYPO_019712, AHYPO_019732, AHYPO_019828, AHYPO_019830, AHYPO_019844, AHYPO_019849, AHYPO_019863, AHYPO_019872, AHYPO_019890, AHYPO_020001, AHYPO_020027, AHYPO_020156, AHYPO_020169, AHYPO_020215, AHYPO_020217, AHYPO_020250, AHYPO_020254, AHYPO_020313, AHYPO_020366, AHYPO_020393, AHYPO_020443, AHYPO_020495, AHYPO_020507, AHYPO_020526, AHYPO_020743,
AHYPO_020771, AHYPO_020845, AHYPO_020853, AHYPO_020857, AHYPO_020873, AHYPO_020878, AHYPO_020916, AHYPO_020994, AHYPO_021024, AHYPO_021039, AHYPO_021063, AHYPO_021077, AHYPO_021142, AHYPO_021234, AHYPO_021235, AHYPO_021236, AHYPO_021239, AHYPO_021328, AHYPO_021330, AHYPO_021340, AHYPO_021422, AHYPO_021464, AHYPO_021509, AHYPO_021637, AHYPO_021644,
AHYPO_021666, AHYPO_021674, AHYPO_021719, AHYPO_021724, AHYPO_021797, AHYPO_021845, AHYPO_021875, AHYPO_021933, AHYPO_021944, AHYPO_021998, AHYPO_022049, AHYPO_022106, AHYPO_022211, AHYPO_022222, AHYPO_022278, AHYPO_022304, AHYPO_022347, AHYPO_022361, AHYPO_022407, AHYPO_022447, AHYPO_022479, AHYPO_022555, AHYPO_022574, AHYPO_022918

Regulon: AHYPO_006747 targets
